D-alanine biosynthesis in Levilactobacillus suantsaiihabitans

Class: Amino-acid biosynthesis. Proteins placed by automatic annotation (unreviewed entries).

Sub-pathway: D-alanine from L-alanine
Step 1 of 1: alanine racemase (EC 5.1.1.1). Genes: EGT51_09250 (A0A4Z0J6R3)
  L-alanine = D-alanine [RHEA:20249]
